One subsystem of EMBL GEMs Pandoraea pnomenusa DSM 16536, a genome-scale metabolic model of Pandoraea pnomenusa DSM 16536: 11 reactions and 9 genes.
The model file names no subsystems; reactions are grouped by the subsystem or pathway that their identifiers have in BiGG, VMH, KEGG or MetaCyc, so a group may be only a fragment of its pathway.

1. Murein D,D-carboxypeptidase (murein5p3p) (periplasm), EC 3.4.16.4
   H2O + Two linked disacharide pentapeptide and tripeptide murein units (uncrosslinked, middle of chain) → D-Alanine + Two linked disacharide tetrapeptide and tripeptide murein units (uncrosslinked, middle of chain)  (periplasm)
   Genes: WP_038618350.1 or WP_038621960.1

2. Murein polymerizing transglycosylase
   2 Undecaprenyl-diphospho-N-acetylmuramoyl-(N-acetylglucosamine)-L-ala-D-glu-meso-2,6-diaminopimeloyl-D-ala-D-ala [cytosol] → 2 H+ [cytosol] + 2 Undecaprenyl diphosphate [cytosol] + Two linked disacharide pentapeptide murein units (uncrosslinked, middle of chain) [periplasm]
   Genes: X636_RS22530 [WP_023872493_1] or WP_029753887.1 or WP_038618880.1 or WP_038619319.1 or (murJ [WP_023872130_1] and WP_029753887.1) or (murJ [WP_023872130_1] and WP_038619319.1)

3. Murein crosslinking transpeptidase 1A:(A2pm->D-ala) (periplasm)
   Two linked disacharide pentapeptide murein units (uncrosslinked, middle of chain) → D-Alanine + Two disacharide linked murein units, pentapeptide crosslinked tetrapeptide (A2pm->D-ala) (middle of chain)  (periplasm)
   Genes: mrdA [WP_023598107_1] or X636_RS22530 [WP_023872493_1] or WP_029753887.1 or WP_038618880.1

4. Murein D,D-carboxypeptidase (murein5px4p) (periplasm), EC 3.4.16.4
   H2O + Two disacharide linked murein units, pentapeptide crosslinked tetrapeptide (A2pm->D-ala) (middle of chain) → D-Alanine + Two disacharide linked murein units, tetrapeptide corsslinked tetrapeptide (A2pm->D-ala) (middle of chain)  (periplasm)
   Genes: WP_038618350.1 or WP_038621960.1

5. Murein crosslinking transpeptidase 1B:(A2pm->A2pm) (periplasm)
   Two linked disacharide pentapeptide murein units (uncrosslinked, middle of chain) → D-Alanyl-D-alanine + Two disacharide linked murein units, pentapeptide corsslinked tripeptide (A2pm->A2pm) (middle of chain)  (periplasm)
   Genes: X636_RS22530 [WP_023872493_1] or WP_029753887.1

6. Murein L,D-carboxypeptidase (murein5px3p) (periplasm), EC 3.4.17.13
   H2O + Two disacharide linked murein units, pentapeptide corsslinked tripeptide (A2pm->A2pm) (middle of chain) → D-Alanyl-D-alanine + Two disacharide linked murein units, tripeptide crosslinked tripeptide (A2pm->A2pm) (middle of chain)  (periplasm)

7. Murein D,D-carboxypeptidase (murein5p5p) (periplasm), EC 3.4.16.4
   H2O + Two linked disacharide pentapeptide murein units (uncrosslinked, middle of chain) → D-Alanine + Two linked disacharide pentapeptide and tetrapeptide murein units (uncrosslinked, middle of chain)  (periplasm)
   Genes: WP_038618350.1 or WP_038621960.1

8. Murein D,D-carboxypeptidase (murein5p4p) (periplasm), EC 3.4.16.4
   H2O + Two linked disacharide pentapeptide and tetrapeptide murein units (uncrosslinked, middle of chain) → D-Alanine + Two linked disacharide tetrapeptide murein units (uncrosslinked, middle of chain)  (periplasm)
   Genes: WP_038618350.1 or WP_038621960.1

9. Murein polymerizing transglycosylase 2 (three linked units)
   Undecaprenyl-diphospho-N-acetylmuramoyl-(N-acetylglucosamine)-L-ala-D-glu-meso-2,6-diaminopimeloyl-D-ala-D-ala [cytosol] + Two linked disacharide pentapeptide murein units (uncrosslinked, middle of chain) [periplasm] → H+ [cytosol] + Undecaprenyl diphosphate [cytosol] + Three linked disacharide pentapeptide murein units (uncrosslinked, middle of chain) [periplasm]
   Genes: WP_023594175.1 or X636_RS22530 [WP_023872493_1] or WP_029753887.1 or WP_038619319.1 or (murJ [WP_023872130_1] and WP_029753887.1) or (murJ [WP_023872130_1] and WP_038619319.1)

10. Murein crosslinking transpeptidase 1A:(A2pm->D-ala) (periplasm)
   Three linked disacharide pentapeptide murein units (uncrosslinked, middle of chain) → 2 D-Alanine + Three disacharide linked murein units (pentapeptide crosslinked tetrapeptide (A2pm->D-ala) tetrapeptide corsslinked tetrapeptide (A2pm->D-ala)) (middle of chain)  (periplasm)
   Genes: mrdA [WP_023598107_1] or X636_RS22530 [WP_023872493_1] or WP_029753887.1 or WP_038618880.1

11. Murein D,D-carboxypeptidase (murein5px4px4p) (periplasm), EC 3.4.16.4
   H2O + Three disacharide linked murein units (pentapeptide crosslinked tetrapeptide (A2pm->D-ala) tetrapeptide corsslinked tetrapeptide (A2pm->D-ala)) (middle of chain) → D-Alanine + Three disacharide linked murein units (tetrapeptide crosslinked tetrapeptide (A2pm->D-ala) & tetrapeptide corsslinked tetrapeptide (A2pm->D-ala)) (middle of chain)  (periplasm)
   Genes: WP_038618350.1 or WP_038621960.1

Genes: mrdA, X636_RS22530, WP_029753887.1, WP_038618880.1, WP_038618350.1, WP_038621960.1, WP_038619319.1, murJ, WP_023594175.1

Subsystem: Murein Biosynthesis